A KEGG organism pathway
Organism: Cobetia marina (Prokaryotes > Bacteria > other Gammaproteobacteria > Cobetia)
The steps and any description are KEGG's general ones. This genome's genes are matched to them by orthology.

[Reactions]
* 1-Hydroxymethylnaphthalene => 1-Naphthaldehyde. 1-Hydroxymethylnaphthalene + NAD+ <=> 1-Naphthaldehyde + NADH + H+ (R06917, EC 1.1.1.1). Catalysed by S-(hydroxymethyl)glutathione dehydrogenase / alcohol dehydrogenase: BFX80_15050; alcohol dehydrogenase, propanol-preferring: BFX80_14705.
* (2-Naphthyl)methanol => 2-Naphthaldehyde. (2-Naphthyl)methanol + NAD+ <=> 2-Naphthaldehyde + NADH + H+ (R06927, EC 1.1.1.1). Catalysed by S-(hydroxymethyl)glutathione dehydrogenase / alcohol dehydrogenase: BFX80_15050; alcohol dehydrogenase, propanol-preferring: BFX80_14705.

Name of this pathway: Naphthalene degradation - Cobetia marina
KEGG pathway cmai00626
Class: Metabolism > Xenobiotics biodegradation and metabolism
